Sulfur relay system - Chryseobacterium gleum
KEGG pathway cgle04122
Organism: Chryseobacterium gleum (Prokaryotes > Bacteria > Bacteroidota > Chryseobacterium)
The steps and any description are KEGG's general ones. This genome's genes are matched to them by orthology.
Class: Genetic Information Processing > Folding, sorting and degradation

Interactions and regulation (reference wiring, genes placed by orthology):
- iscS activates sseA.
- NCTC11432_01262 [moaD] binds moeZ_2/moeZ_1/moeZ_4.
- NCTC11432_01262 [moaD] activates moaE/moaE1.
- iscS activates moeZ_2/moeZ_1/moeZ_4.

Genes:
- iscS (NCTC11432_04753): Cysteine desulfurase [K04487; EC 2.8.1.7]
- sseA (NCTC11432_03407): 3-mercaptopyruvate sulfurtransferase [K01011; EC 2.8.1.1, 2.8.1.2]
- mnmA (NCTC11432_03339): tRNA-specific 2-thiouridylase mnmA [K00566; EC 2.8.1.13]
- moaE (NCTC11432_01260): Molybdopterin synthase catalytic subunit [K03635; EC 2.8.1.12]
- moaE1 (NCTC11432_04554): Molybdopterin synthase catalytic subunit 1 [K03635; EC 2.8.1.12]
- moaA_1 (NCTC11432_01269): Molybdenum cofactor biosynthesis protein [K03639; EC 4.1.99.22]
- moaA_2 (NCTC11432_04563): Molybdenum cofactor biosynthesis protein [K03639; EC 4.1.99.22]
- NCTC11432_01262: molybdopterin converting factor, subunit 1 [K03636]
- moeZ_2 (NCTC11432_03025): Probable adenylyltransferase/sulfurtransferase MoeZ [K21029; EC 2.7.7.80]
- moeZ_1 (NCTC11432_01261): Probable adenylyltransferase/sulfurtransferase MoeZ [K21147; EC 2.7.7.80, 2.7.7.-, 2.8.1.11, 2.8.1.-]
- moeZ_4 (NCTC11432_04559): Probable adenylyltransferase/sulfurtransferase MoeZ [K21147; EC 2.7.7.80, 2.7.7.-, 2.8.1.11, 2.8.1.-]
- moaC_1 (NCTC11432_01259): Molybdenum cofactor biosynthesis protein [K03637; EC 4.6.1.17]
